A KEGG organism pathway
Organism: Fructilactobacillus fructivorans (Prokaryotes > Bacteria > Bacilli > Fructilactobacillus)
The steps and any description are KEGG's general ones. This genome's genes are matched to them by orthology.

## Reactions
* Carbamoyl phosphate => Carbamate. ATP + Carbamate <=> ADP + Carbamoyl phosphate (R01395, EC 2.7.2.2). Catalysed by carbamate kinase: arcC (LF543_00155).
* Ammonia => L-Glutamine. ATP + L-Glutamate + Ammonia <=> ADP + Orthophosphate + L-Glutamine (R00253, EC 6.3.1.2). Catalysed by glutamine synthetase: glnA (LF543_05580).

Name of this pathway: Nitrogen metabolism - Fructilactobacillus fructivorans
KEGG pathway lfv00910
Class: Metabolism > Energy metabolism

The biological process of the nitrogen cycle is a complex interplay among different microorganisms catalyzing different reactions, where nitrogen is found in various oxidation states ranging from +5 in nitrate to -3 in ammonia. The core nitrogen cycle involves four reduction pathways and two oxidation pathways. Nitrogen fixation is the process of reducing atmospheric molecular nitrogen to ammonia, a biologically useful reduced form incorporated into amino acids and other vital compounds. The ability of fixing atmospheric nitrogen by the nitrogenase enzyme complex is present in restricted prokaryotes (diazotrophs). The other reduction pathways are assimilatory nitrate reduction and dissimilatory nitrate reduction both for conversion to ammonia, and denitrification. Denitrification is a respiration in which nitrate or nitrite is reduced as a terminal electron acceptor under low oxygen or anoxic conditions, producing gaseous nitrogen compounds (N2, NO and N2O) to the atmosphere. The two oxidation pathways are nitrification and anaerobic ammonium oxidation (anammox). Nitrification is the oxidation of ammonia (NH3) with oxygen into nitrite followed by the oxidation of nitrite into nitrate. The first step is performed by ammonia-oxidizing microorganisms (e.g., Nitrosomonas and Nitrosococcus) and the second step by nitrite-oxidizing microorganisms (e.g., Nitrobacter). Anammox is a biochemical process of oxidizing ammonium (NH4+) into dinitrogen gas (N2) using nitrite as an electron acceptor. It occurs in the anammoxosome, a membrane bound compartment inside the cytoplasm, of anammox bacteria (e.g., Planctomycetes).
